Organism: Cellulomonas cellasea. Proteins placed by automatic annotation (unreviewed entries).

Other members. Genes: pafA (CCE01nite_40140, A0A4Y3L3K6)

Pathway: protein pupylation (protein modification) in Cellulomonas cellasea.
